# Multi-process regulation > phosphatidylinositol and inositol phosphate system > degradation > 5-phosphatase activities > type-IV inositol-polyphosphate 5-phosphatase

Organism: Arabidopsis thaliana
Source: MapMan bin assignment (MapMan store resource 532)

Genes assigned to this bin (1):
- 5PTASE11 (inositol polyphosphate 5-phosphatase 11)

Identifier: 27.6.2.3.3
Parent bin: Multi-process regulation > phosphatidylinositol and inositol phosphate system > degradation > 5-phosphatase activities
